Photosynthesis > photophosphorylation > photosystem I > assembly and maintenance > assembly factor (PSA3)
Brachypodium distachyon, MapMan bin assignment (PLAZA 5.0)

Identifier: 1.1.4.3.8
Parent bin: Photosynthesis > photophosphorylation > photosystem I > assembly and maintenance

Genes assigned to this bin (1):
- LOC100820900 (photosystem I assembly factor PSA3, chloroplastic)
